Phytohormone action > gibberellin > perception and signal transduction > receptor protein (GID1)
Setaria italica, MapMan bin assignment (PLAZA 5.0)

Identifier: 11.6.2.1
Parent bin: Phytohormone action > gibberellin > perception and signal transduction

Genes assigned to this bin (1):
- Seita.3G246300
